Amino acid metabolism > biosynthesis > glutamate family > glutamate-derived amino acids > ornithine > N2-acetylornithine deacetylase
Populus trichocarpa, MapMan bin assignment (PLAZA 5.0)

Identifier: 4.1.1.1.1.6
Parent bin: Amino acid metabolism > biosynthesis > glutamate family > glutamate-derived amino acids > ornithine

Genes assigned to this bin (2):
- LOC18094176 (acetylornithine deacetylase)
- LOC18096964 (acetylornithine deacetylase)
